Mismatch repair - Sphingomonas paludis CJ99
KEGG pathway spaf03430
Organism: Sphingomonas paludis CJ99 (Prokaryotes > Bacteria > Alphaproteobacteria > Sphingomonadales)
Genes are placed on KEGG's reference pathway by orthology. The organism may not use every step.
Only part of this genome's gene assignments is listed here.
Class: Genetic Information Processing > Replication and repair

DNA mismatch repair (MMR) is a highly conserved biological pathway that plays a key role in maintaining genomic stability. MMR corrects DNA mismatches generated during DNA replication, thereby preventing mutations from becoming permanent in dividing cells. MMR also suppresses homologous recombination and was recently shown to play a role in DNA damage signaling. Defects in MMR are associated with genome-wide instability, predisposition to certain types of cancer including HNPCC, resistance to certain chemotherapeutic agents, and abnormalities in meiosis and sterility in mammalian systems. The Escherichia coli MMR pathway has been extensively studied and is well characterized. In E. coli, the mismatch-activated MutS-MutL-ATP complex licenses MutH to incise the nearest unmethylated GATC sequence. UvrD and an exonuclease generate a gap. This gap is filled by pol III and DNA ligase. The GATC sites are then methylated by Dam. Several human MMR proteins have been identified based on their homology to E. coli MMR proteins. These include human homologs of MutS and MutL. Although E. coli MutS and MutL proteins are homodimers, human MutS and MutL homologs are heterodimers. The role of hemimethylated dGATC sites as a signal for strand discrimination is not conserved from E. coli to human. Human MMR is presumed to be nick-directed in vivo, and is thought to discriminate daughter and template strands using a strand-specific nick.

## Genes
* dnaN (ACPVPU_02965): DNA polymerase III subunit beta [K02338; EC 2.7.7.7]
